Fructose and mannose metabolism - Erysipelothrix enhydrae
KEGG pathway eeh00051
Organism: Erysipelothrix enhydrae (Prokaryotes > Bacteria > other Bacillota > Erysipelothrix)
The steps and any description are KEGG's general ones. This genome's genes are matched to them by orthology.
Only part of this genome's gene assignments is listed here.
Class: Metabolism > Carbohydrate metabolism

[Reactions]
D-Fructose 6-phosphate <=> D-Mannose 6-phosphate. D-Mannose 6-phosphate <=> D-Fructose 6-phosphate (R00772, EC 5.3.1.8). Catalysed by mannose-6-phosphate isomerase: LLS04_04600.
D-Fructose 6-phosphate => D-Fructose 1,6-bisphosphate. ATP + D-Fructose 6-phosphate <=> ADP + D-Fructose 1,6-bisphosphate (R00756, EC 2.7.1.11). Catalysed by 6-phosphofructokinase 1: pfkA (LLS04_08280); ATP-dependent phosphofructokinase / diphosphate-dependent phosphofructokinase: LLS04_00005.
D-Fructose 6-phosphate <=> D-Fructose 1,6-bisphosphate. Diphosphate + D-Fructose 6-phosphate <=> Orthophosphate + D-Fructose 1,6-bisphosphate (R00764, EC 2.7.1.90). Catalysed by ATP-dependent phosphofructokinase / diphosphate-dependent phosphofructokinase: LLS04_00005.
D-Fructose 1,6-bisphosphate <=> D-Glyceraldehyde 3-phosphate. D-Fructose 1,6-bisphosphate <=> Glycerone phosphate + D-Glyceraldehyde 3-phosphate (R01068, EC 4.1.2.13). Catalysed by fructose-bisphosphate aldolase, class II: fba (LLS04_02910).
D-Glyceraldehyde 3-phosphate <=> Glycerone phosphate (R01015, EC 5.3.1.1). Catalysed by triosephosphate isomerase (TIM): tpiA (LLS04_01460).
D-Fructose 1-phosphate <=> Glycerone phosphate + D-Glyceraldehyde (R02568, EC 4.1.2.13). Catalysed by fructose-bisphosphate aldolase, class II: fba.
D-Allose 6-phosphate <=> D-Allulose 6-phosphate (R09030, EC 5.3.1.6). Catalysed by ribose 5-phosphate isomerase B: rpiB (LLS04_02800).
